# Cationic antimicrobial peptide (CAMP) resistance - Streptomyces yangpuensis
KEGG pathway syan01503
Organism: Streptomyces yangpuensis (Prokaryotes > Bacteria > Actinomycetota > Streptomyces)
Derived from the reference map by orthology, which does not show that the pathway is active here.
Class: Human Diseases > Drug resistance: antimicrobial

[Genes]
  NRK68_10585: N-acetylmuramoyl-L-alanine amidase [K01448; EC 3.5.1.28]
  NRK68_17135: peptidylprolyl isomerase [K03767; EC 5.2.1.8]
